A KEGG organism pathway
Organism: Actinopolyspora erythraea (Prokaryotes > Bacteria > Actinomycetota > Actinopolyspora)
Genes are placed on KEGG's reference pathway by orthology. The organism may not use every step.
Only part of this genome's gene assignments is listed here.

Reaction sequence 1
Step 1: D-Galactose <=> alpha-D-Galactose (R10619, EC 5.1.3.3). Catalysed by aldose 1-epimerase: CDG81_02870, CDG81_09040.
Step 2: alpha-D-Galactose => alpha-D-Galactose 1-phosphate. ATP + alpha-D-Galactose <=> ADP + alpha-D-Galactose 1-phosphate (R01092, EC 2.7.1.6). Catalysed by galactokinase: galK (CDG81_15960).
Step 3: alpha-D-Galactose 1-phosphate + UDP-glucose <=> UDP-alpha-D-galactose + D-Glucose 1-phosphate. UDP-glucose + alpha-D-Galactose 1-phosphate <=> D-Glucose 1-phosphate + UDP-alpha-D-galactose (R00955, EC 2.7.7.12). Catalysed by UDPglucose--hexose-1-phosphate uridylyltransferase: galT (CDG81_03420).
Step 4: UDP-alpha-D-galactose <=> UDP-glucose. UDP-glucose <=> UDP-alpha-D-galactose (R00291, EC 5.1.3.2). Catalysed by UDP-glucose 4-epimerase: CDG81_08235, galE (CDG81_15965), CDG81_20950.

Further reactions
  UDP-alpha-D-galactose <=> UDP-alpha-D-galactofuranose (R00505, EC 5.4.99.9). Catalysed by UDP-galactopyranose mutase: glf (CDG81_00730).
  D-Galactonate => 2-Dehydro-3-deoxy-D-galactonate. D-Galactonate <=> 2-Dehydro-3-deoxy-D-galactonate + H2O (R03033, EC 4.2.1.6). Catalysed by galactonate dehydratase: CDG81_03535, CDG81_04940.
  D-Tagatose 6-phosphate <=> D-Tagatose 1,6-bisphosphate. D-Tagatose 6-phosphate + ATP <=> D-Tagatose 1,6-bisphosphate + ADP (R03236, EC 2.7.1.11). Catalysed by ATP-dependent phosphofructokinase / diphosphate-dependent phosphofructokinase: CDG81_16150.
  Lactose => alpha-D-Glucose + D-Galactose. Lactose + H2O <=> alpha-D-Glucose + D-Galactose (R01678, EC 3.2.1.23). Catalysed by beta-galactosidase: CDG81_19530.
  Galactan => D-Galactose. Galactan + H2O <=> D-Galactose + Galactan (R01105, EC 3.2.1.23). Catalysed by beta-galactosidase: CDG81_19530.
  Sucrose => D-Glucose + D-Fructose. Sucrose + H2O <=> D-Fructose + D-Glucose (R00801, EC 3.2.1.20). Catalysed by alpha-glucosidase: CDG81_05690, CDG81_05695.

Name of this pathway: Galactose metabolism - Actinopolyspora erythraea
KEGG pathway aey00052
Class: Metabolism > Carbohydrate metabolism

Modules complete in this genome
  Galactose degradation, Leloir pathway, galactose => alpha-D-glucose-1P (M00632)
  UDP-Gal biosynthesis, Gal => UDP-Gal (M00554)
  UDP-Galf biosynthesis, UDP-Glc => UDP-Galf (M01004)
